A KEGG organism pathway
Organism: Cedecea neteri SSMD04 (Prokaryotes > Bacteria > Enterobacteria > Cedecea)
The steps and any description are KEGG's general ones. This genome's genes are matched to them by orthology.

[Reactions]
* 3-Oxo-OPC8-CoA => OPC6-CoA. OPC6-CoA + Acetyl-CoA <=> CoA + 3-Oxo-OPC8-CoA (R07891, EC 2.3.1.16). Catalysed by acetyl-CoA acyltransferase: fadA (JT31_11425), fadI (JT31_19195).
* 3-Oxo-OPC6-CoA => OPC4-CoA. OPC4-CoA + Acetyl-CoA <=> CoA + 3-Oxo-OPC6-CoA (R07895, EC 2.3.1.16). Catalysed by acetyl-CoA acyltransferase: fadA, fadI.
* 3-Oxo-OPC4-CoA => (+)-7-Isojasmonic acid CoA. (+)-7-Isojasmonic acid CoA + Acetyl-CoA <=> CoA + 3-Oxo-OPC4-CoA (R07899, EC 2.3.1.16). Catalysed by acetyl-CoA acyltransferase: fadA, fadI.
* Phosphatidylcholine => (9Z,12Z,15Z)-Octadecatrienoic acid. Phosphatidylcholine + H2O <=> 1-Acyl-sn-glycero-3-phosphocholine + (9Z,12Z,15Z)-Octadecatrienoic acid (R07859, EC 3.1.1.4). Catalysed by phospholipase A1/A2: JT31_11540.
* Phosphatidylcholine => (9Z,12Z,15Z)-Octadecatrienoic acid. Phosphatidylcholine + H2O <=> 2-Acyl-sn-glycero-3-phosphocholine + (9Z,12Z,15Z)-Octadecatrienoic acid (R07860, EC 3.1.1.32). Catalysed by phospholipase A1/A2: JT31_11540.

[Compounds on the reference map, across all species]
Phosphatidylcholine; (9S,13S,15Z)-12-Oxophyto-10,15-dienoate; (9Z,15Z)-(13S)-12,13-Epoxyoctadeca-9,11,15-trienoic acid; (9S,13S,15Z)-12-Oxo-10,11-dihydrophyto-15-enoate; 13(S)-HPOT; (9Z,12Z,15Z)-Octadecatrienoic acid; (-)-Jasmonic acid; 3-Hexenol; Methyl jasmonate; Stearidonic acid; Traumatic acid; Traumatin; 3-Hexenal; 12-Oxo-9(Z)-dodecenoic acid; 13(S)-HOT; (+)-7-Isojasmonic acid; (+)-7-Isomethyljasmonate; Etherolenic acid; Colnelenic acid; 9(S)-HPOT; 9-Oxononanoic acid; 3,6-Nonadienal; 9,10-EOT; 10-OPDA; 9(S)-HOT; OPC8-CoA; trans-2-Enoyl-OPC8-CoA; 3-Oxo-OPC8-CoA; OPC6-CoA; trans-2-Enoyl-OPC6-CoA; 3-Oxo-OPC6-CoA; OPC4-CoA; trans-2-Enoyl-OPC4-CoA; 3-Oxo-OPC4-CoA; (+)-7-Isojasmonic acid CoA; 2(R)-HPOT; 2(R)-HOT; Heptadecatrienal; Norlinolenic acid; Volicitin; 17-Hydroxylinolenic acid; (3Z)-Hex-3-en-1-yl acetate; 9-Hydroxy-12-oxo-10(E),15(Z)-octadecadienoic acid; 9-Hydroxy-12-oxo-15(Z)-octadecenoic acid

The pathway described above: alpha-Linolenic acid metabolism - Cedecea neteri SSMD04
KEGG pathway cnt00592
Class: Metabolism > Lipid metabolism
